# Manes.13G001800 targets (part 3 of 5)

Organism: Manihot esculenta
Source: PlantRegMap
Method: promoter scan with the factor's binding motif, no further support

Genes with the motif in their promoter, continued:
Manes.07G065700 Manes.07G066000 Manes.07G066600 Manes.07G067800 Manes.07G068800 Manes.07G068900 Manes.07G069000 Manes.07G069200 Manes.07G069400 Manes.07G069500 Manes.07G069600 Manes.07G069700 Manes.07G070600 Manes.07G070800 Manes.07G071900 Manes.07G072000 Manes.07G072100 Manes.07G072300 Manes.07G073200 Manes.07G074100 Manes.07G074200 Manes.07G074900 Manes.07G075000 Manes.07G075500 Manes.07G076000
Manes.07G076500 Manes.07G076900 Manes.07G077400 Manes.07G077800 Manes.07G077900 Manes.07G078000 Manes.07G078100 Manes.07G078500 Manes.07G078600 Manes.07G078800 Manes.07G078900 Manes.07G079000 Manes.07G079100 Manes.07G079200 Manes.07G079400 Manes.07G079500 Manes.07G079600 Manes.07G079700 Manes.07G079800 Manes.07G079900 Manes.07G080100 Manes.07G080200 Manes.07G080500 Manes.07G080900 Manes.07G081200
Manes.07G081300 Manes.07G082100 Manes.07G082500 Manes.07G082700 Manes.07G083000 Manes.07G083500 Manes.07G083600 Manes.07G084100 Manes.07G084200 Manes.07G084600 Manes.07G085000 Manes.07G085500 Manes.07G086200 Manes.07G086500 Manes.07G087800 Manes.07G087900 Manes.07G088200 Manes.07G088400 Manes.07G088700 Manes.07G088800 Manes.07G089400 Manes.07G089500 Manes.07G089600 Manes.07G089800 Manes.07G090300
Manes.07G090500 Manes.07G090700 Manes.07G090900 Manes.07G091500 Manes.07G091600 Manes.07G091800 Manes.07G092000 Manes.07G092400 Manes.07G093000 Manes.07G093600 Manes.07G094000 Manes.07G094700 Manes.07G094900 Manes.07G095100 Manes.07G095300 Manes.07G095500 Manes.07G096000 Manes.07G096100 Manes.07G096400 Manes.07G096500 Manes.07G097100 Manes.07G097200 Manes.07G097300 Manes.07G097800 Manes.07G098200
Manes.07G098400 Manes.07G098500 Manes.07G098700 Manes.07G098800 Manes.07G099000 Manes.07G099400 Manes.07G100500 Manes.07G101000 Manes.07G101500 Manes.07G101700 Manes.07G101900 Manes.07G102000 Manes.07G102200 Manes.07G102300 Manes.07G102700 Manes.07G102900 Manes.07G103000 Manes.07G104100 Manes.07G104200 Manes.07G104400 Manes.07G104500 Manes.07G104700 Manes.07G104800 Manes.07G105000 Manes.07G105400
Manes.07G106000 Manes.07G106100 Manes.07G106600 Manes.07G107000 Manes.07G107800 Manes.07G108500 Manes.07G109000 Manes.07G109100 Manes.07G109200 Manes.07G109300 Manes.07G110000 Manes.07G110400 Manes.07G110500 Manes.07G111200 Manes.07G111400 Manes.07G111500 Manes.07G111700 Manes.07G111900 Manes.07G112400 Manes.07G113300 Manes.07G113500 Manes.07G113700 Manes.07G113900 Manes.07G114200 Manes.07G114600
Manes.07G114800 Manes.07G115000 Manes.07G115400 Manes.07G115900 Manes.07G116300 Manes.07G116500 Manes.07G116700 Manes.07G117000 Manes.07G117100 Manes.07G117200 Manes.07G117300 Manes.07G117600 Manes.07G117700 Manes.07G117900 Manes.07G118300 Manes.07G118400 Manes.07G118900 Manes.07G119200 Manes.07G119900 Manes.07G120700 Manes.07G120800 Manes.07G121100 Manes.07G121300 Manes.07G121400 Manes.07G121500
Manes.07G122000 Manes.07G122200 Manes.07G122400 Manes.07G122500 Manes.07G123000 Manes.07G123300 Manes.07G123400 Manes.07G123800 Manes.07G123900 Manes.07G124100 Manes.07G124400 Manes.07G125000 Manes.07G125200 Manes.07G125600 Manes.07G126000 Manes.07G126700 Manes.07G126800 Manes.07G126900 Manes.07G127900 Manes.07G128100 Manes.07G129100 Manes.07G129400 Manes.07G129800 Manes.07G130200 Manes.07G130300
Manes.07G130700 Manes.07G131000 Manes.07G131100 Manes.07G131400 Manes.07G132000 Manes.07G132300 Manes.07G132400 Manes.07G132500 Manes.07G132800 Manes.07G132900 Manes.07G133000 Manes.07G133800 Manes.07G133900 Manes.07G134400 Manes.07G135200 Manes.07G135400 Manes.07G135500 Manes.07G136000 Manes.07G136500 Manes.07G136800 Manes.07G136900 Manes.07G137000 Manes.07G138100 Manes.07G138400 Manes.07G138500
Manes.07G138600 Manes.07G138700 Manes.07G138900 Manes.07G139600 Manes.07G140400 Manes.07G140800 Manes.07G141600 Manes.07G141900 Manes.07G142200 Manes.07G142300 Manes.07G143200 Manes.07G143300 Manes.07G143700 Manes.07G144000 Manes.08G000100 Manes.08G000600 Manes.08G000700 Manes.08G000800 Manes.08G001000 Manes.08G001300 Manes.08G001500 Manes.08G001600 Manes.08G002500 Manes.08G003100 Manes.08G004000
Manes.08G004100 Manes.08G004600 Manes.08G004800 Manes.08G004900 Manes.08G005400 Manes.08G006100 Manes.08G006200 Manes.08G006300 Manes.08G006600 Manes.08G006700 Manes.08G006800 Manes.08G007600 Manes.08G007800 Manes.08G008200 Manes.08G008500 Manes.08G008900 Manes.08G009400 Manes.08G009600 Manes.08G009900 Manes.08G010100 Manes.08G010900 Manes.08G011000 Manes.08G011200 Manes.08G011300 Manes.08G011800
Manes.08G012200 Manes.08G012300 Manes.08G012400 Manes.08G013000 Manes.08G013100 Manes.08G014000 Manes.08G014100 Manes.08G014200 Manes.08G014300 Manes.08G014900 Manes.08G015200 Manes.08G015400 Manes.08G015900 Manes.08G016000 Manes.08G016100 Manes.08G016200 Manes.08G016600 Manes.08G016800 Manes.08G018100 Manes.08G018200 Manes.08G018300 Manes.08G018600 Manes.08G019200 Manes.08G019400 Manes.08G019500
Manes.08G019600 Manes.08G019700 Manes.08G019900 Manes.08G020100 Manes.08G021100 Manes.08G021300 Manes.08G021400 Manes.08G021500 Manes.08G021700 Manes.08G022000 Manes.08G022200 Manes.08G022600 Manes.08G022800 Manes.08G023000 Manes.08G023100 Manes.08G023200 Manes.08G023500 Manes.08G023900 Manes.08G024500 Manes.08G024600 Manes.08G024800 Manes.08G025600 Manes.08G025800 Manes.08G026100 Manes.08G026800
Manes.08G026900 Manes.08G027200 Manes.08G027500 Manes.08G027800 Manes.08G027900 Manes.08G028100 Manes.08G028500 Manes.08G029700 Manes.08G029800 Manes.08G030200 Manes.08G031300 Manes.08G032000 Manes.08G032300 Manes.08G032400 Manes.08G032900 Manes.08G033000 Manes.08G033200 Manes.08G033800 Manes.08G033900 Manes.08G034000 Manes.08G034200 Manes.08G034300 Manes.08G034400 Manes.08G035100 Manes.08G035900
Manes.08G036300 Manes.08G036600 Manes.08G036800 Manes.08G037200 Manes.08G037500 Manes.08G037800 Manes.08G038300 Manes.08G038500 Manes.08G038800 Manes.08G039600 Manes.08G039900 Manes.08G040200 Manes.08G040300 Manes.08G040400 Manes.08G040700 Manes.08G040900 Manes.08G041200 Manes.08G041400 Manes.08G042500 Manes.08G042600 Manes.08G042700 Manes.08G043000 Manes.08G043600 Manes.08G043800 Manes.08G043900
Manes.08G044400 Manes.08G045200 Manes.08G045700 Manes.08G046500 Manes.08G046700 Manes.08G046900 Manes.08G047400 Manes.08G047500 Manes.08G048000 Manes.08G048300 Manes.08G048400 Manes.08G048700 Manes.08G048900 Manes.08G049400 Manes.08G049700 Manes.08G049800 Manes.08G050000 Manes.08G050600 Manes.08G050700 Manes.08G050800 Manes.08G051300 Manes.08G051800 Manes.08G051900 Manes.08G052400 Manes.08G052500
Manes.08G052800 Manes.08G053700 Manes.08G053800 Manes.08G054200 Manes.08G054300 Manes.08G054800 Manes.08G055600 Manes.08G056500 Manes.08G056700 Manes.08G057000 Manes.08G057100 Manes.08G057600 Manes.08G057700 Manes.08G057800 Manes.08G058000 Manes.08G058200 Manes.08G058600 Manes.08G058800 Manes.08G059600 Manes.08G060100 Manes.08G060500 Manes.08G061200 Manes.08G061300 Manes.08G061400 Manes.08G061700
Manes.08G061800 Manes.08G062000 Manes.08G062100 Manes.08G062500 Manes.08G063100 Manes.08G063200 Manes.08G063300 Manes.08G063500 Manes.08G063600 Manes.08G063700 Manes.08G064600 Manes.08G064700 Manes.08G065000 Manes.08G065500 Manes.08G066500 Manes.08G066600 Manes.08G066700 Manes.08G066800 Manes.08G067200 Manes.08G067400 Manes.08G067500 Manes.08G068200 Manes.08G068300 Manes.08G068500 Manes.08G069800
Manes.08G070100 Manes.08G070200 Manes.08G070400 Manes.08G071000 Manes.08G071900 Manes.08G072200 Manes.08G072300 Manes.08G072400 Manes.08G072500 Manes.08G072600 Manes.08G072700 Manes.08G074200 Manes.08G074300 Manes.08G074400 Manes.08G074500 Manes.08G075100 Manes.08G075200 Manes.08G075300 Manes.08G075400 Manes.08G076200 Manes.08G076400 Manes.08G076600 Manes.08G077100 Manes.08G077400 Manes.08G077700
Manes.08G077800 Manes.08G078000 Manes.08G078300 Manes.08G078400 Manes.08G078800 Manes.08G078900 Manes.08G079100 Manes.08G079200 Manes.08G079600 Manes.08G079800 Manes.08G080100 Manes.08G080700 Manes.08G081200 Manes.08G081300 Manes.08G081400 Manes.08G081600 Manes.08G082000 Manes.08G082100 Manes.08G082300 Manes.08G083100 Manes.08G083500 Manes.08G083800 Manes.08G084100 Manes.08G084500 Manes.08G085500
Manes.08G085900 Manes.08G086100 Manes.08G087000 Manes.08G087100 Manes.08G087200 Manes.08G087700 Manes.08G087800 Manes.08G088600 Manes.08G088700 Manes.08G088800 Manes.08G089000 Manes.08G089200 Manes.08G089300 Manes.08G089700 Manes.08G091400 Manes.08G091600 Manes.08G092000 Manes.08G092700 Manes.08G092900 Manes.08G093100 Manes.08G093200 Manes.08G093400 Manes.08G094000 Manes.08G094100 Manes.08G094300
Manes.08G094500 Manes.08G094700 Manes.08G095300 Manes.08G095400 Manes.08G095500 Manes.08G095700 Manes.08G096200 Manes.08G096500 Manes.08G097100 Manes.08G097700 Manes.08G097900 Manes.08G098600 Manes.08G098800 Manes.08G099200 Manes.08G099900 Manes.08G100500 Manes.08G100700 Manes.08G100900 Manes.08G101300 Manes.08G101900 Manes.08G102300 Manes.08G102400 Manes.08G102800 Manes.08G103100 Manes.08G103200
Manes.08G103300 Manes.08G103700 Manes.08G104100 Manes.08G104500 Manes.08G104600 Manes.08G105300 Manes.08G106700 Manes.08G106900 Manes.08G107000 Manes.08G107400 Manes.08G107500 Manes.08G108500 Manes.08G109000 Manes.08G109300 Manes.08G109500 Manes.08G110100 Manes.08G110300 Manes.08G111000 Manes.08G111400 Manes.08G111600 Manes.08G111900 Manes.08G112200 Manes.08G112400 Manes.08G112500 Manes.08G113400
Manes.08G113500 Manes.08G113700 Manes.08G114100 Manes.08G114200 Manes.08G114300 Manes.08G114500 Manes.08G115200 Manes.08G115300 Manes.08G115500 Manes.08G115600 Manes.08G115700 Manes.08G115800 Manes.08G116900 Manes.08G117000 Manes.08G117700 Manes.08G117800 Manes.08G118100 Manes.08G118300 Manes.08G119000 Manes.08G119700 Manes.08G120100 Manes.08G120300 Manes.08G120600 Manes.08G120900 Manes.08G121000
Manes.08G121300 Manes.08G122400 Manes.08G122500 Manes.08G122700 Manes.08G123000 Manes.08G123200 Manes.08G123600 Manes.08G123800 Manes.08G123900 Manes.08G124300 Manes.08G124600 Manes.08G124700 Manes.08G125200 Manes.08G125600 Manes.08G125900 Manes.08G126300 Manes.08G127100 Manes.08G127200 Manes.08G127500 Manes.08G127600 Manes.08G127700 Manes.08G128100 Manes.08G128300 Manes.08G128500 Manes.08G128900
Manes.08G129400 Manes.08G130200 Manes.08G130300 Manes.08G130500 Manes.08G131900 Manes.08G132100 Manes.08G132400 Manes.08G132500 Manes.08G132700 Manes.08G132800 Manes.08G133100 Manes.08G133500 Manes.08G133700 Manes.08G134000 Manes.08G134200 Manes.08G134400 Manes.08G134500 Manes.08G134800 Manes.08G135000 Manes.08G135800 Manes.08G135900 Manes.08G136200 Manes.08G136400 Manes.08G136500 Manes.08G136900
Manes.08G137000 Manes.08G137300 Manes.08G138000 Manes.08G138100 Manes.08G138200 Manes.08G138300 Manes.08G138700 Manes.08G139100 Manes.08G139300 Manes.08G139400 Manes.08G139600 Manes.08G139900 Manes.08G140000 Manes.08G140100 Manes.08G140300 Manes.08G140700 Manes.08G141100 Manes.08G142100 Manes.08G142300 Manes.08G142800 Manes.08G144300 Manes.08G144500 Manes.08G145300 Manes.08G145500 Manes.08G145800
Manes.08G145900 Manes.08G146000 Manes.08G146800 Manes.08G146900 Manes.08G147400 Manes.08G147500 Manes.08G148000 Manes.08G148100 Manes.08G148500 Manes.08G148600 Manes.08G148800 Manes.08G149300 Manes.08G149500 Manes.08G151000 Manes.08G151400 Manes.08G151800 Manes.08G152000 Manes.08G152200 Manes.08G153100 Manes.08G153300 Manes.08G153900 Manes.08G154100 Manes.08G154400 Manes.08G154800 Manes.08G155000
Manes.08G155500 Manes.08G155600 Manes.08G156300 Manes.08G156400 Manes.08G156700 Manes.08G156800 Manes.08G156900 Manes.08G157300 Manes.08G157700 Manes.08G158000 Manes.08G158100 Manes.08G159000 Manes.08G159500 Manes.08G160900 Manes.08G161100 Manes.08G161300 Manes.08G162300 Manes.08G162700 Manes.08G162800 Manes.08G162900 Manes.08G163100 Manes.08G163400 Manes.08G163900 Manes.08G164100 Manes.08G164300
Manes.08G164600 Manes.08G165100 Manes.08G165200 Manes.08G165600 Manes.08G165700 Manes.08G165800 Manes.08G166400 Manes.08G166600 Manes.08G166800 Manes.08G167000 Manes.08G167800 Manes.08G167900 Manes.08G168100 Manes.08G168300 Manes.08G169100 Manes.08G169800 Manes.08G170200 Manes.08G170400 Manes.08G171000 Manes.08G171400 Manes.08G172100 Manes.08G172200 Manes.08G172500 Manes.08G173500 Manes.08G173700
Manes.08G174200 Manes.08G174400 Manes.09G000600 Manes.09G000700 Manes.09G001300 Manes.09G001500 Manes.09G002600 Manes.09G002900 Manes.09G003000 Manes.09G003500 Manes.09G003600 Manes.09G003900 Manes.09G004000 Manes.09G004300 Manes.09G004900 Manes.09G005200 Manes.09G005300 Manes.09G005600 Manes.09G005700 Manes.09G006100 Manes.09G006200 Manes.09G006300 Manes.09G006500 Manes.09G006700 Manes.09G006800
Manes.09G007700 Manes.09G008600 Manes.09G008800 Manes.09G009200 Manes.09G009300 Manes.09G009800 Manes.09G009900 Manes.09G010000 Manes.09G010200 Manes.09G010500 Manes.09G010900 Manes.09G011200 Manes.09G012200 Manes.09G012400 Manes.09G012700 Manes.09G014800 Manes.09G015700 Manes.09G016100 Manes.09G016400 Manes.09G016500 Manes.09G017700 Manes.09G018100 Manes.09G018400 Manes.09G018800 Manes.09G019100
Manes.09G019200 Manes.09G019300 Manes.09G019400 Manes.09G020200 Manes.09G020600 Manes.09G020800 Manes.09G021000 Manes.09G021300 Manes.09G021400 Manes.09G021500 Manes.09G021600 Manes.09G021700 Manes.09G021900 Manes.09G022200 Manes.09G022500 Manes.09G023400 Manes.09G023500 Manes.09G023700 Manes.09G024500 Manes.09G024700 Manes.09G025100 Manes.09G025300 Manes.09G025500 Manes.09G026100 Manes.09G026300
Manes.09G026700 Manes.09G027700 Manes.09G027800 Manes.09G027900 Manes.09G028800 Manes.09G028900 Manes.09G029100 Manes.09G029700 Manes.09G029900 Manes.09G030200 Manes.09G030600 Manes.09G030900 Manes.09G031000 Manes.09G031300 Manes.09G031500 Manes.09G031900 Manes.09G032300 Manes.09G032400 Manes.09G032700 Manes.09G032800 Manes.09G033200 Manes.09G033600 Manes.09G033700 Manes.09G034500 Manes.09G034700
Manes.09G034800 Manes.09G035100 Manes.09G035300 Manes.09G035400 Manes.09G035500 Manes.09G035600 Manes.09G036300 Manes.09G036500 Manes.09G036600 Manes.09G036800 Manes.09G036900 Manes.09G037100 Manes.09G037200 Manes.09G037300 Manes.09G037400 Manes.09G037500 Manes.09G038000 Manes.09G038300 Manes.09G039100 Manes.09G039300 Manes.09G039600 Manes.09G039900 Manes.09G040100 Manes.09G040200 Manes.09G040300
Manes.09G040400 Manes.09G040800 Manes.09G041000 Manes.09G041400 Manes.09G041500 Manes.09G041600 Manes.09G041900 Manes.09G042300 Manes.09G042400 Manes.09G042500 Manes.09G042600 Manes.09G042700 Manes.09G043100 Manes.09G043400 Manes.09G043700 Manes.09G044500 Manes.09G044800 Manes.09G044900 Manes.09G045000 Manes.09G045800 Manes.09G046000 Manes.09G046200 Manes.09G046800 Manes.09G047000 Manes.09G047300
Manes.09G047800 Manes.09G047900 Manes.09G048100 Manes.09G048500 Manes.09G049100 Manes.09G049300 Manes.09G049600 Manes.09G050000 Manes.09G050400 Manes.09G050500 Manes.09G051200 Manes.09G052300 Manes.09G052400 Manes.09G052900 Manes.09G053200 Manes.09G053500 Manes.09G053700 Manes.09G053800 Manes.09G055400 Manes.09G055800 Manes.09G056000 Manes.09G056800 Manes.09G056900 Manes.09G057100 Manes.09G057300
Manes.09G057400 Manes.09G057500 Manes.09G058500 Manes.09G058700 Manes.09G059000 Manes.09G059200 Manes.09G059500 Manes.09G059800 Manes.09G060000 Manes.09G060300 Manes.09G060800 Manes.09G061000 Manes.09G061800 Manes.09G062200 Manes.09G062400 Manes.09G062500 Manes.09G062800 Manes.09G064400 Manes.09G064700 Manes.09G064800 Manes.09G064900 Manes.09G065200 Manes.09G065300 Manes.09G066100 Manes.09G067000
Manes.09G067600 Manes.09G067700 Manes.09G068000 Manes.09G068100 Manes.09G068200 Manes.09G068500 Manes.09G069200 Manes.09G069600 Manes.09G070100 Manes.09G070200 Manes.09G070500 Manes.09G071500 Manes.09G072300 Manes.09G072900 Manes.09G073000 Manes.09G073200 Manes.09G073600 Manes.09G074000 Manes.09G074400 Manes.09G075200 Manes.09G075400 Manes.09G075600 Manes.09G075700 Manes.09G075900 Manes.09G076100
Manes.09G076600 Manes.09G076900 Manes.09G077200 Manes.09G078300 Manes.09G078500 Manes.09G078600 Manes.09G079100 Manes.09G080100 Manes.09G080400 Manes.09G080900 Manes.09G081700 Manes.09G081900 Manes.09G082300 Manes.09G082400 Manes.09G082700 Manes.09G082800 Manes.09G082900 Manes.09G083300 Manes.09G083600 Manes.09G083700 Manes.09G083900 Manes.09G084300 Manes.09G084800 Manes.09G085000 Manes.09G085600
Manes.09G085700 Manes.09G086200 Manes.09G086400 Manes.09G086500 Manes.09G086600 Manes.09G086700 Manes.09G086900 Manes.09G087000 Manes.09G087400 Manes.09G087500 Manes.09G087600 Manes.09G087800 Manes.09G087900 Manes.09G088100 Manes.09G088200 Manes.09G088800 Manes.09G088900 Manes.09G089000 Manes.09G089100 Manes.09G089200 Manes.09G089300 Manes.09G090500 Manes.09G090600 Manes.09G090700 Manes.09G091100
Manes.09G091500 Manes.09G092000 Manes.09G092500 Manes.09G092700 Manes.09G092800 Manes.09G093400 Manes.09G093500 Manes.09G093600 Manes.09G094600 Manes.09G095300 Manes.09G095800 Manes.09G095900 Manes.09G096200 Manes.09G096400 Manes.09G096800 Manes.09G096900 Manes.09G097000 Manes.09G097200 Manes.09G097500 Manes.09G097900 Manes.09G098500 Manes.09G098600 Manes.09G099200 Manes.09G099400 Manes.09G099500
Manes.09G099600 Manes.09G099700 Manes.09G099900 Manes.09G100200 Manes.09G100800 Manes.09G100900 Manes.09G101500 Manes.09G102100 Manes.09G102200 Manes.09G102300 Manes.09G102800 Manes.09G102900 Manes.09G103100 Manes.09G103600 Manes.09G104000 Manes.09G104200 Manes.09G104500 Manes.09G105200 Manes.09G105900 Manes.09G106600 Manes.09G106700 Manes.09G107100 Manes.09G107200 Manes.09G107500 Manes.09G107600
Manes.09G107700 Manes.09G107800 Manes.09G108200 Manes.09G108500 Manes.09G109400 Manes.09G109500 Manes.09G109800 Manes.09G109900 Manes.09G110300 Manes.09G110800 Manes.09G111300 Manes.09G111600 Manes.09G112200 Manes.09G112400 Manes.09G112800 Manes.09G113100 Manes.09G113800 Manes.09G114300 Manes.09G114500 Manes.09G114600 Manes.09G114900 Manes.09G115100 Manes.09G115600 Manes.09G115700 Manes.09G115800
Manes.09G115900 Manes.09G116100 Manes.09G116300 Manes.09G116400 Manes.09G116700 Manes.09G116900 Manes.09G117200 Manes.09G117400 Manes.09G117600 Manes.09G118100 Manes.09G118200 Manes.09G118300 Manes.09G118600 Manes.09G118900 Manes.09G119300 Manes.09G119400 Manes.09G119600 Manes.09G119700 Manes.09G121000 Manes.09G121200 Manes.09G121400 Manes.09G121500 Manes.09G122400 Manes.09G122600 Manes.09G122700
Manes.09G123100 Manes.09G123200 Manes.09G123300 Manes.09G123400 Manes.09G123500 Manes.09G124200 Manes.09G124300 Manes.09G124500 Manes.09G124900 Manes.09G125900 Manes.09G126100 Manes.09G126700 Manes.09G127000 Manes.09G127400 Manes.09G127600 Manes.09G127700 Manes.09G127800 Manes.09G127900 Manes.09G128100 Manes.09G129500 Manes.09G129600 Manes.09G129900 Manes.09G130100 Manes.09G130600 Manes.09G130800
Manes.09G131000 Manes.09G131400 Manes.09G131500 Manes.09G131700 Manes.09G131800 Manes.09G132000 Manes.09G132500 Manes.09G132700 Manes.09G132900 Manes.09G134000 Manes.09G134300 Manes.09G135000 Manes.09G135500 Manes.09G135600 Manes.09G135700 Manes.09G135800 Manes.09G135900 Manes.09G136000 Manes.09G136300 Manes.09G136400 Manes.09G136700 Manes.09G136900 Manes.09G137000 Manes.09G137200 Manes.09G137300
Manes.09G137400 Manes.09G137500 Manes.09G137600 Manes.09G137700 Manes.09G137900 Manes.09G138200 Manes.09G138700 Manes.09G138900 Manes.09G139300 Manes.09G139400 Manes.09G139700 Manes.09G140400 Manes.09G140500 Manes.09G142600 Manes.09G143000 Manes.09G143300 Manes.09G144500 Manes.09G144600 Manes.09G144700 Manes.09G145300 Manes.09G145400 Manes.09G147700 Manes.09G147900 Manes.09G148500 Manes.09G148700
Manes.09G149100 Manes.09G149300 Manes.09G149500 Manes.09G149900 Manes.09G150100 Manes.09G150200 Manes.09G150700 Manes.09G151100 Manes.09G151300 Manes.09G151700 Manes.09G151800 Manes.09G152300 Manes.09G152400 Manes.09G152700 Manes.09G152800 Manes.09G153000 Manes.09G153400 Manes.09G154000 Manes.09G154200 Manes.09G154300 Manes.09G155200 Manes.09G155400 Manes.09G155500 Manes.09G155700 Manes.09G155900
Manes.09G156300 Manes.09G156700 Manes.09G156900 Manes.09G157400 Manes.09G157500 Manes.09G157600 Manes.09G158100 Manes.09G158900 Manes.09G159300 Manes.09G160100 Manes.09G160900 Manes.09G161200 Manes.09G161700 Manes.09G161900 Manes.09G162000 Manes.09G162300 Manes.09G162600 Manes.09G162800 Manes.09G163600 Manes.09G164200 Manes.09G164300 Manes.09G164600 Manes.09G164700 Manes.09G165600 Manes.09G166300
Manes.09G166700 Manes.09G167300 Manes.09G168100 Manes.09G168300 Manes.09G168500 Manes.09G168600 Manes.09G168800 Manes.09G169100 Manes.09G169700 Manes.09G170400 Manes.09G170800 Manes.09G171000 Manes.09G171200 Manes.09G171300 Manes.09G171800 Manes.09G172000 Manes.09G172300 Manes.09G172500 Manes.09G172900 Manes.09G173000 Manes.09G173100 Manes.09G173300 Manes.09G173400 Manes.09G173500 Manes.09G173900
Manes.09G174000 Manes.09G174200 Manes.09G174300 Manes.09G174400 Manes.09G174500 Manes.09G174800 Manes.09G174900 Manes.09G175100 Manes.09G175800 Manes.09G176200 Manes.09G176800 Manes.09G176900 Manes.09G177000 Manes.09G177600 Manes.09G177900 Manes.09G178600 Manes.09G179200 Manes.09G179400 Manes.09G179600 Manes.09G180000 Manes.09G180100 Manes.09G180400 Manes.09G180600 Manes.09G180900 Manes.09G181400
Manes.09G181700 Manes.09G181800 Manes.09G181900 Manes.09G182200 Manes.09G182300 Manes.09G182400 Manes.09G182500 Manes.09G182900 Manes.09G183200 Manes.09G183300 Manes.09G183400 Manes.09G183600 Manes.09G183900 Manes.09G184000 Manes.09G184100 Manes.09G184200 Manes.09G184300 Manes.09G184500 Manes.09G184600 Manes.09G185500 Manes.09G185600 Manes.09G186000 Manes.09G186400 Manes.09G186500 Manes.09G186600
Manes.09G186800 Manes.09G187000 Manes.09G188100 Manes.09G188400 Manes.09G188500 Manes.09G188600 Manes.09G188800 Manes.09G189100 Manes.10G000200 Manes.10G000700 Manes.10G000900 Manes.10G001200 Manes.10G001500 Manes.10G001600 Manes.10G002400 Manes.10G002800 Manes.10G003600 Manes.10G003800 Manes.10G005400 Manes.10G005700 Manes.10G005800 Manes.10G006000 Manes.10G006600 Manes.10G007100 Manes.10G007400
Manes.10G007700 Manes.10G007800 Manes.10G008000 Manes.10G008800 Manes.10G009200 Manes.10G009300 Manes.10G009400 Manes.10G009500 Manes.10G009600 Manes.10G010200 Manes.10G010300 Manes.10G010500 Manes.10G010900 Manes.10G011300 Manes.10G011700 Manes.10G011800 Manes.10G011900 Manes.10G012300 Manes.10G012400 Manes.10G012700 Manes.10G013000 Manes.10G013200 Manes.10G013800 Manes.10G013900 Manes.10G014200
Manes.10G014500 Manes.10G014700 Manes.10G014900 Manes.10G015100 Manes.10G015300 Manes.10G015500 Manes.10G016100 Manes.10G016200 Manes.10G016400 Manes.10G016500 Manes.10G016800 Manes.10G016900 Manes.10G017100 Manes.10G017600 Manes.10G017900 Manes.10G018100 Manes.10G018500 Manes.10G018700 Manes.10G019700 Manes.10G020800 Manes.10G021000 Manes.10G021100 Manes.10G021200 Manes.10G021400 Manes.10G022300
Manes.10G022500 Manes.10G023100 Manes.10G023200 Manes.10G023300 Manes.10G023600 Manes.10G023700 Manes.10G025000 Manes.10G025100 Manes.10G025300 Manes.10G025500 Manes.10G025900 Manes.10G026700 Manes.10G027200 Manes.10G027600 Manes.10G027700 Manes.10G027900 Manes.10G028100 Manes.10G028200 Manes.10G028400 Manes.10G028700 Manes.10G029000 Manes.10G029400 Manes.10G029500 Manes.10G030100 Manes.10G030200
Manes.10G030400 Manes.10G030600 Manes.10G030700 Manes.10G031000 Manes.10G031700 Manes.10G031800 Manes.10G032100 Manes.10G032200 Manes.10G032400 Manes.10G032600 Manes.10G032700 Manes.10G032800 Manes.10G032900 Manes.10G033000 Manes.10G033700 Manes.10G033800 Manes.10G034200 Manes.10G034400 Manes.10G034700 Manes.10G035400 Manes.10G035600 Manes.10G035700 Manes.10G036100 Manes.10G036200 Manes.10G036300
Manes.10G036800 Manes.10G037500 Manes.10G037700 Manes.10G037800 Manes.10G038100 Manes.10G038200 Manes.10G038300 Manes.10G038400 Manes.10G038500 Manes.10G038700 Manes.10G039300 Manes.10G039400 Manes.10G039900 Manes.10G040300 Manes.10G040400 Manes.10G040500 Manes.10G041500 Manes.10G041700 Manes.10G041900 Manes.10G042100 Manes.10G042400 Manes.10G042500 Manes.10G042800 Manes.10G042900 Manes.10G043100
Manes.10G043500 Manes.10G043600 Manes.10G043700 Manes.10G043900 Manes.10G044000 Manes.10G044100 Manes.10G044200 Manes.10G044600 Manes.10G044800 Manes.10G045800 Manes.10G045900 Manes.10G046200 Manes.10G046800 Manes.10G046900 Manes.10G047500 Manes.10G047700 Manes.10G049000 Manes.10G049300 Manes.10G049500 Manes.10G049900 Manes.10G050000 Manes.10G050400 Manes.10G051000 Manes.10G051200 Manes.10G051400
Manes.10G051800 Manes.10G052000 Manes.10G052300 Manes.10G052600 Manes.10G052700 Manes.10G052800 Manes.10G053000 Manes.10G053100 Manes.10G053200 Manes.10G053300 Manes.10G053500 Manes.10G053700 Manes.10G054000 Manes.10G054100 Manes.10G054400 Manes.10G054600 Manes.10G054800 Manes.10G054900 Manes.10G055200 Manes.10G055300 Manes.10G055600 Manes.10G056500 Manes.10G056900 Manes.10G057000 Manes.10G057700
Manes.10G058300 Manes.10G058400 Manes.10G058500 Manes.10G058600 Manes.10G058900 Manes.10G059000 Manes.10G060000 Manes.10G060200 Manes.10G060400 Manes.10G060500 Manes.10G061200 Manes.10G061700 Manes.10G062000 Manes.10G062200 Manes.10G062300 Manes.10G062900 Manes.10G063200 Manes.10G063300 Manes.10G063500 Manes.10G063600 Manes.10G063700 Manes.10G063900 Manes.10G064200 Manes.10G064400 Manes.10G064500
Manes.10G065000 Manes.10G066100 Manes.10G066200 Manes.10G066700 Manes.10G066800 Manes.10G067000 Manes.10G067100 Manes.10G067500 Manes.10G067700 Manes.10G068200 Manes.10G068300 Manes.10G068900 Manes.10G069200 Manes.10G069500 Manes.10G070100 Manes.10G070200 Manes.10G070400 Manes.10G071200 Manes.10G071300 Manes.10G071700 Manes.10G071900 Manes.10G072300 Manes.10G072700 Manes.10G073200 Manes.10G073300
Manes.10G074100 Manes.10G074700 Manes.10G074800 Manes.10G074900 Manes.10G075000 Manes.10G075500 Manes.10G076400 Manes.10G076800 Manes.10G077000 Manes.10G077300 Manes.10G077600 Manes.10G077800 Manes.10G078400 Manes.10G078500 Manes.10G080000 Manes.10G080300 Manes.10G081100 Manes.10G082200 Manes.10G082800 Manes.10G084300 Manes.10G084700 Manes.10G084800 Manes.10G085500 Manes.10G085600 Manes.10G085800
Manes.10G086400 Manes.10G086700 Manes.10G087100 Manes.10G087200 Manes.10G087400 Manes.10G087800 Manes.10G088000 Manes.10G088800 Manes.10G090100 Manes.10G090300 Manes.10G090500 Manes.10G090600 Manes.10G091500 Manes.10G091600 Manes.10G092000 Manes.10G093800 Manes.10G094100 Manes.10G094300 Manes.10G095000 Manes.10G095100 Manes.10G095300 Manes.10G095400 Manes.10G095500 Manes.10G095900 Manes.10G096100
Manes.10G096200 Manes.10G096400 Manes.10G096700 Manes.10G096900 Manes.10G097300 Manes.10G097500 Manes.10G097700 Manes.10G098300 Manes.10G099000 Manes.10G099200 Manes.10G101400 Manes.10G101500 Manes.10G102800 Manes.10G102900 Manes.10G103100 Manes.10G103400 Manes.10G103800 Manes.10G104500 Manes.10G105500 Manes.10G106000 Manes.10G106100 Manes.10G106500 Manes.10G106800 Manes.10G106900 Manes.10G107900
Manes.10G108700 Manes.10G109000 Manes.10G109500 Manes.10G110100 Manes.10G110400 Manes.10G110700 Manes.10G111500 Manes.10G111700 Manes.10G111800 Manes.10G112000 Manes.10G112100 Manes.10G112300 Manes.10G113000 Manes.10G113400 Manes.10G113500 Manes.10G113600 Manes.10G114300 Manes.10G114700 Manes.10G115200 Manes.10G115300 Manes.10G115400 Manes.10G115800 Manes.10G116400 Manes.10G116600 Manes.10G116700
Manes.10G117000 Manes.10G117200 Manes.10G117600 Manes.10G117700 Manes.10G118600 Manes.10G118900 Manes.10G119000 Manes.10G119600 Manes.10G119700 Manes.10G120100 Manes.10G120200 Manes.10G120500 Manes.10G120800 Manes.10G120900 Manes.10G121400 Manes.10G121900 Manes.10G122000 Manes.10G122300 Manes.10G122400 Manes.10G122600 Manes.10G122900 Manes.10G123300 Manes.10G123600 Manes.10G123900 Manes.10G124100
Manes.10G124200 Manes.10G124400 Manes.10G124500 Manes.10G124600 Manes.10G124900 Manes.10G125000 Manes.10G125500 Manes.10G125600 Manes.10G125800 Manes.10G126300 Manes.10G126600 Manes.10G126700 Manes.10G126900 Manes.10G127300 Manes.10G127700 Manes.10G127800 Manes.10G127900 Manes.10G128100 Manes.10G128200 Manes.10G128300 Manes.10G128500 Manes.10G129400 Manes.10G130000 Manes.10G130100 Manes.10G130200
Manes.10G130500 Manes.10G130600 Manes.10G130800 Manes.10G131000 Manes.10G131700 Manes.10G131800 Manes.10G132100 Manes.10G132300 Manes.10G132400 Manes.10G132500 Manes.10G132700 Manes.10G133000 Manes.10G133400 Manes.10G133500 Manes.10G133900 Manes.10G134100 Manes.10G134300 Manes.10G135000 Manes.10G135300 Manes.10G135400 Manes.10G135500 Manes.10G135600 Manes.10G136200 Manes.10G136800 Manes.10G136900
Manes.10G138200 Manes.10G138600 Manes.10G138900 Manes.10G139300 Manes.10G139400 Manes.10G139500 Manes.10G139600 Manes.10G139700 Manes.10G140100 Manes.10G140300 Manes.10G140500 Manes.10G140700 Manes.10G141100 Manes.10G141200 Manes.10G141600 Manes.10G141800 Manes.10G142400 Manes.10G142900 Manes.10G143000 Manes.10G143600 Manes.10G143900 Manes.10G145000 Manes.10G145200 Manes.10G145400 Manes.10G145500
Manes.10G145800 Manes.10G146200 Manes.10G146400 Manes.10G146500 Manes.10G146600 Manes.10G146700 Manes.10G146800 Manes.10G147100 Manes.10G147200 Manes.10G147900 Manes.10G148300 Manes.10G148400 Manes.10G148500 Manes.10G148600 Manes.10G149200 Manes.10G150000 Manes.10G150100 Manes.10G150200 Manes.10G150500 Manes.10G152200 Manes.10G153200 Manes.10G153400 Manes.10G153500 Manes.10G153700 Manes.11G000400
Manes.11G000500 Manes.11G001400 Manes.11G001700 Manes.11G002400 Manes.11G002700 Manes.11G003300 Manes.11G003900 Manes.11G004500 Manes.11G004700 Manes.11G005100 Manes.11G005400 Manes.11G005500 Manes.11G005900 Manes.11G006500 Manes.11G006800 Manes.11G006900 Manes.11G007100 Manes.11G007300 Manes.11G007400 Manes.11G007800 Manes.11G008200 Manes.11G008500 Manes.11G008700 Manes.11G010300 Manes.11G010900
Manes.11G011200 Manes.11G011300 Manes.11G011400 Manes.11G011500 Manes.11G011700 Manes.11G011900 Manes.11G012100 Manes.11G012500 Manes.11G012600 Manes.11G013000 Manes.11G013100 Manes.11G013200 Manes.11G013400 Manes.11G013500 Manes.11G013600 Manes.11G014200 Manes.11G014300 Manes.11G014400 Manes.11G014800 Manes.11G014900 Manes.11G015200 Manes.11G015900 Manes.11G017400 Manes.11G017600 Manes.11G018200
Manes.11G018400 Manes.11G018800 Manes.11G019000 Manes.11G019800 Manes.11G020100 Manes.11G020800 Manes.11G021200 Manes.11G022000 Manes.11G022200 Manes.11G022600 Manes.11G022700 Manes.11G023100 Manes.11G023300 Manes.11G023700 Manes.11G024100 Manes.11G024300 Manes.11G024500 Manes.11G024800 Manes.11G024900 Manes.11G025300 Manes.11G025800 Manes.11G025900 Manes.11G026400 Manes.11G026500 Manes.11G026600
Manes.11G027000 Manes.11G027100 Manes.11G027200 Manes.11G027900 Manes.11G028100 Manes.11G028200 Manes.11G028400 Manes.11G028500 Manes.11G028800 Manes.11G029000 Manes.11G029800 Manes.11G030200 Manes.11G030400 Manes.11G031200 Manes.11G031400 Manes.11G031900 Manes.11G032200 Manes.11G032600 Manes.11G032900 Manes.11G033100 Manes.11G033800 Manes.11G034000 Manes.11G034100 Manes.11G034700 Manes.11G034900
Manes.11G035000 Manes.11G035100 Manes.11G035600 Manes.11G035900 Manes.11G036000 Manes.11G036100 Manes.11G036200 Manes.11G036700 Manes.11G036800 Manes.11G036900 Manes.11G038100 Manes.11G038700 Manes.11G039300 Manes.11G039700 Manes.11G040200 Manes.11G040300 Manes.11G041000 Manes.11G041600 Manes.11G042300 Manes.11G042600 Manes.11G042800 Manes.11G043100 Manes.11G043400 Manes.11G043500 Manes.11G044000
